Purine nucleoside salvage in Halopseudomonas xinjiangensis

Class: Purine metabolism. Proteins placed by automatic annotation (unreviewed entries).

Member: S-methyl-5'-thioinosine phosphorylase (EC 2.4.2.44). Genes: SAMN05216421_1415 (A0A1H1RQB7)
  S-methyl-5'-thioinosine + phosphate = 5-(methylsulfanyl)-alpha-D-ribose 1-phosphate + hypoxanthine [RHEA:30643]
